ecMitoYeast (mitoYeast-GEM): Biosynthesis of secondary metabolites (part 7 of 8)
Organism: Saccharomyces cerevisiae S288C
1115 reactions and 292 genes.

854. TAG lipase (1-16:0, 2-16:1, 3-16:0), lipid particle (arm) (arm_r_3264)
   triglyceride (1-16:0, 2-16:1, 3-16:0) + H2O => pmet_r_3264  (lipid particle)
   Genes: LDH1 [YBR204C] or TGL4 [YKR089C] or TGL3 [YMR313C] or TGL5 [YOR081C] or ATG15 [YCR068W]

855. TAG lipase (1-16:0, 2-16:1, 3-16:0), lipid particle (No1) (r_3264No1)
   2.2584e-05 holo_prot_P38139 [cytoplasm] + pmet_r_3264 [lipid particle] => H+ [lipid particle] + palmitate [lipid particle] + diglyceride (1-16:0, 2-16:1) [lipid particle]
   Genes: LDH1 [YBR204C]

856. TAG lipase (1-16:0, 2-16:1, 3-16:0), lipid particle (No2) (r_3264No2)
   2.2584e-05 holo_prot_P36165 [cytoplasm] + pmet_r_3264 [lipid particle] => H+ [lipid particle] + palmitate [lipid particle] + diglyceride (1-16:0, 2-16:1) [lipid particle]
   Genes: TGL4 [YKR089C]

857. TAG lipase (1-16:0, 2-16:1, 3-16:0), lipid particle (No3) (r_3264No3)
   2.2584e-05 holo_prot_P40308 [cytoplasm] + pmet_r_3264 [lipid particle] => H+ [lipid particle] + palmitate [lipid particle] + diglyceride (1-16:0, 2-16:1) [lipid particle]
   Genes: TGL3 [YMR313C]

858. TAG lipase (1-16:0, 2-16:1, 3-16:0), lipid particle (No4) (r_3264No4)
   2.2584e-05 holo_prot_Q12043 [cytoplasm] + pmet_r_3264 [lipid particle] => H+ [lipid particle] + palmitate [lipid particle] + diglyceride (1-16:0, 2-16:1) [lipid particle]
   Genes: TGL5 [YOR081C]

859. TAG lipase (1-16:0, 2-16:1, 3-16:0), lipid particle (No5) (r_3264No5)
   2.2584e-05 holo_prot_P25641 [cytoplasm] + pmet_r_3264 [lipid particle] => H+ [lipid particle] + palmitate [lipid particle] + diglyceride (1-16:0, 2-16:1) [lipid particle]
   Genes: ATG15 [YCR068W]

860. TAG lipase (1-16:0, 2-16:1, 3-16:1), lipid particle (arm) (arm_r_3265)
   triglyceride (1-16:0, 2-16:1, 3-16:1) + H2O => pmet_r_3265  (lipid particle)
   Genes: LDH1 [YBR204C] or TGL4 [YKR089C] or TGL3 [YMR313C] or TGL5 [YOR081C]

861. TAG lipase (1-16:0, 2-16:1, 3-16:1), lipid particle (No1) (r_3265No1)
   2.2584e-05 holo_prot_P38139 [cytoplasm] + pmet_r_3265 [lipid particle] => H+ [lipid particle] + palmitoleate [lipid particle] + diglyceride (1-16:0, 2-16:1) [lipid particle]
   Genes: LDH1 [YBR204C]

862. TAG lipase (1-16:0, 2-16:1, 3-16:1), lipid particle (No2) (r_3265No2)
   2.2584e-05 holo_prot_P36165 [cytoplasm] + pmet_r_3265 [lipid particle] => H+ [lipid particle] + palmitoleate [lipid particle] + diglyceride (1-16:0, 2-16:1) [lipid particle]
   Genes: TGL4 [YKR089C]

863. TAG lipase (1-16:0, 2-16:1, 3-16:1), lipid particle (No3) (r_3265No3)
   2.2584e-05 holo_prot_P40308 [cytoplasm] + pmet_r_3265 [lipid particle] => H+ [lipid particle] + palmitoleate [lipid particle] + diglyceride (1-16:0, 2-16:1) [lipid particle]
   Genes: TGL3 [YMR313C]

864. TAG lipase (1-16:0, 2-16:1, 3-16:1), lipid particle (No4) (r_3265No4)
   2.2584e-05 holo_prot_Q12043 [cytoplasm] + pmet_r_3265 [lipid particle] => H+ [lipid particle] + palmitoleate [lipid particle] + diglyceride (1-16:0, 2-16:1) [lipid particle]
   Genes: TGL5 [YOR081C]

865. TAG lipase (1-16:0, 2-16:1, 3-18:0), lipid particle (arm) (arm_r_3266)
   triglyceride (1-16:0, 2-16:1, 3-18:0) + H2O => pmet_r_3266  (lipid particle)
   Genes: LDH1 [YBR204C] or TGL4 [YKR089C] or TGL3 [YMR313C] or TGL5 [YOR081C]

866. TAG lipase (1-16:0, 2-16:1, 3-18:0), lipid particle (No1) (r_3266No1)
   2.2584e-05 holo_prot_P38139 [cytoplasm] + pmet_r_3266 [lipid particle] => H+ [lipid particle] + stearate [lipid particle] + diglyceride (1-16:0, 2-16:1) [lipid particle]
   Genes: LDH1 [YBR204C]

867. TAG lipase (1-16:0, 2-16:1, 3-18:0), lipid particle (No2) (r_3266No2)
   2.2584e-05 holo_prot_P36165 [cytoplasm] + pmet_r_3266 [lipid particle] => H+ [lipid particle] + stearate [lipid particle] + diglyceride (1-16:0, 2-16:1) [lipid particle]
   Genes: TGL4 [YKR089C]

868. TAG lipase (1-16:0, 2-16:1, 3-18:0), lipid particle (No3) (r_3266No3)
   2.2584e-05 holo_prot_P40308 [cytoplasm] + pmet_r_3266 [lipid particle] => H+ [lipid particle] + stearate [lipid particle] + diglyceride (1-16:0, 2-16:1) [lipid particle]
   Genes: TGL3 [YMR313C]

869. TAG lipase (1-16:0, 2-16:1, 3-18:0), lipid particle (No4) (r_3266No4)
   2.2584e-05 holo_prot_Q12043 [cytoplasm] + pmet_r_3266 [lipid particle] => H+ [lipid particle] + stearate [lipid particle] + diglyceride (1-16:0, 2-16:1) [lipid particle]
   Genes: TGL5 [YOR081C]

870. TAG lipase (1-16:0, 2-16:1, 3-18:1), lipid particle (arm) (arm_r_3267)
   triglyceride (1-16:0, 2-16:1, 3-18:1) + H2O => pmet_r_3267  (lipid particle)
   Genes: LDH1 [YBR204C] or TGL4 [YKR089C] or TGL3 [YMR313C] or TGL5 [YOR081C]

871. TAG lipase (1-16:0, 2-16:1, 3-18:1), lipid particle (No1) (r_3267No1)
   2.2584e-05 holo_prot_P38139 [cytoplasm] + pmet_r_3267 [lipid particle] => H+ [lipid particle] + oleate [lipid particle] + diglyceride (1-16:0, 2-16:1) [lipid particle]
   Genes: LDH1 [YBR204C]

872. TAG lipase (1-16:0, 2-16:1, 3-18:1), lipid particle (No2) (r_3267No2)
   2.2584e-05 holo_prot_P36165 [cytoplasm] + pmet_r_3267 [lipid particle] => H+ [lipid particle] + oleate [lipid particle] + diglyceride (1-16:0, 2-16:1) [lipid particle]
   Genes: TGL4 [YKR089C]

873. TAG lipase (1-16:0, 2-16:1, 3-18:1), lipid particle (No3) (r_3267No3)
   2.2584e-05 holo_prot_P40308 [cytoplasm] + pmet_r_3267 [lipid particle] => H+ [lipid particle] + oleate [lipid particle] + diglyceride (1-16:0, 2-16:1) [lipid particle]
   Genes: TGL3 [YMR313C]

874. TAG lipase (1-16:0, 2-16:1, 3-18:1), lipid particle (No4) (r_3267No4)
   2.2584e-05 holo_prot_Q12043 [cytoplasm] + pmet_r_3267 [lipid particle] => H+ [lipid particle] + oleate [lipid particle] + diglyceride (1-16:0, 2-16:1) [lipid particle]
   Genes: TGL5 [YOR081C]

875. TAG lipase (1-16:1, 2-16:1, 3-16:0), lipid particle (arm) (arm_r_3268)
   triglyceride (1-16:1, 2-16:1, 3-16:0) + H2O => pmet_r_3268  (lipid particle)
   Genes: LDH1 [YBR204C] or TGL4 [YKR089C] or TGL3 [YMR313C] or TGL5 [YOR081C]

876. TAG lipase (1-16:1, 2-16:1, 3-16:0), lipid particle (No1) (r_3268No1)
   2.2584e-05 holo_prot_P38139 [cytoplasm] + pmet_r_3268 [lipid particle] => H+ [lipid particle] + palmitate [lipid particle] + diglyceride (1-16:1, 2-16:1) [lipid particle]
   Genes: LDH1 [YBR204C]

877. TAG lipase (1-16:1, 2-16:1, 3-16:0), lipid particle (No2) (r_3268No2)
   2.2584e-05 holo_prot_P36165 [cytoplasm] + pmet_r_3268 [lipid particle] => H+ [lipid particle] + palmitate [lipid particle] + diglyceride (1-16:1, 2-16:1) [lipid particle]
   Genes: TGL4 [YKR089C]

878. TAG lipase (1-16:1, 2-16:1, 3-16:0), lipid particle (No3) (r_3268No3)
   2.2584e-05 holo_prot_P40308 [cytoplasm] + pmet_r_3268 [lipid particle] => H+ [lipid particle] + palmitate [lipid particle] + diglyceride (1-16:1, 2-16:1) [lipid particle]
   Genes: TGL3 [YMR313C]

879. TAG lipase (1-16:1, 2-16:1, 3-16:0), lipid particle (No4) (r_3268No4)
   2.2584e-05 holo_prot_Q12043 [cytoplasm] + pmet_r_3268 [lipid particle] => H+ [lipid particle] + palmitate [lipid particle] + diglyceride (1-16:1, 2-16:1) [lipid particle]
   Genes: TGL5 [YOR081C]

880. TAG lipase (1-16:1, 2-16:1, 3-16:1), lipid particle (arm) (arm_r_3269)
   triglyceride (1-16:1, 2-16:1, 3-16:1) + H2O => pmet_r_3269  (lipid particle)
   Genes: LDH1 [YBR204C] or TGL4 [YKR089C] or TGL3 [YMR313C] or TGL5 [YOR081C]

881. TAG lipase (1-16:1, 2-16:1, 3-16:1), lipid particle (No1) (r_3269No1)
   2.2584e-05 holo_prot_P38139 [cytoplasm] + pmet_r_3269 [lipid particle] => H+ [lipid particle] + palmitoleate [lipid particle] + diglyceride (1-16:1, 2-16:1) [lipid particle]
   Genes: LDH1 [YBR204C]

882. TAG lipase (1-16:1, 2-16:1, 3-16:1), lipid particle (No2) (r_3269No2)
   2.2584e-05 holo_prot_P36165 [cytoplasm] + pmet_r_3269 [lipid particle] => H+ [lipid particle] + palmitoleate [lipid particle] + diglyceride (1-16:1, 2-16:1) [lipid particle]
   Genes: TGL4 [YKR089C]

883. TAG lipase (1-16:1, 2-16:1, 3-16:1), lipid particle (No3) (r_3269No3)
   2.2584e-05 holo_prot_P40308 [cytoplasm] + pmet_r_3269 [lipid particle] => H+ [lipid particle] + palmitoleate [lipid particle] + diglyceride (1-16:1, 2-16:1) [lipid particle]
   Genes: TGL3 [YMR313C]

884. TAG lipase (1-16:1, 2-16:1, 3-16:1), lipid particle (No4) (r_3269No4)
   2.2584e-05 holo_prot_Q12043 [cytoplasm] + pmet_r_3269 [lipid particle] => H+ [lipid particle] + palmitoleate [lipid particle] + diglyceride (1-16:1, 2-16:1) [lipid particle]
   Genes: TGL5 [YOR081C]

885. TAG lipase (1-16:1, 2-16:1, 3-18:0), lipid particle (arm) (arm_r_3270)
   triglyceride (1-16:1, 2-16:1, 3-18:0) + H2O => pmet_r_3270  (lipid particle)
   Genes: LDH1 [YBR204C] or TGL4 [YKR089C] or TGL3 [YMR313C] or TGL5 [YOR081C]

886. TAG lipase (1-16:1, 2-16:1, 3-18:0), lipid particle (No1) (r_3270No1)
   2.2584e-05 holo_prot_P38139 [cytoplasm] + pmet_r_3270 [lipid particle] => H+ [lipid particle] + stearate [lipid particle] + diglyceride (1-16:1, 2-16:1) [lipid particle]
   Genes: LDH1 [YBR204C]

887. TAG lipase (1-16:1, 2-16:1, 3-18:0), lipid particle (No2) (r_3270No2)
   2.2584e-05 holo_prot_P36165 [cytoplasm] + pmet_r_3270 [lipid particle] => H+ [lipid particle] + stearate [lipid particle] + diglyceride (1-16:1, 2-16:1) [lipid particle]
   Genes: TGL4 [YKR089C]

888. TAG lipase (1-16:1, 2-16:1, 3-18:0), lipid particle (No3) (r_3270No3)
   2.2584e-05 holo_prot_P40308 [cytoplasm] + pmet_r_3270 [lipid particle] => H+ [lipid particle] + stearate [lipid particle] + diglyceride (1-16:1, 2-16:1) [lipid particle]
   Genes: TGL3 [YMR313C]

889. TAG lipase (1-16:1, 2-16:1, 3-18:0), lipid particle (No4) (r_3270No4)
   2.2584e-05 holo_prot_Q12043 [cytoplasm] + pmet_r_3270 [lipid particle] => H+ [lipid particle] + stearate [lipid particle] + diglyceride (1-16:1, 2-16:1) [lipid particle]
   Genes: TGL5 [YOR081C]

890. TAG lipase (1-16:1, 2-16:1, 3-18:1), lipid particle (arm) (arm_r_3271)
   triglyceride (1-16:1, 2-16:1, 3-18:1) + H2O => pmet_r_3271  (lipid particle)
   Genes: LDH1 [YBR204C] or TGL4 [YKR089C] or TGL3 [YMR313C] or TGL5 [YOR081C]

891. TAG lipase (1-16:1, 2-16:1, 3-18:1), lipid particle (No1) (r_3271No1)
   2.2584e-05 holo_prot_P38139 [cytoplasm] + pmet_r_3271 [lipid particle] => H+ [lipid particle] + oleate [lipid particle] + diglyceride (1-16:1, 2-16:1) [lipid particle]
   Genes: LDH1 [YBR204C]

892. TAG lipase (1-16:1, 2-16:1, 3-18:1), lipid particle (No2) (r_3271No2)
   2.2584e-05 holo_prot_P36165 [cytoplasm] + pmet_r_3271 [lipid particle] => H+ [lipid particle] + oleate [lipid particle] + diglyceride (1-16:1, 2-16:1) [lipid particle]
   Genes: TGL4 [YKR089C]

893. TAG lipase (1-16:1, 2-16:1, 3-18:1), lipid particle (No3) (r_3271No3)
   2.2584e-05 holo_prot_P40308 [cytoplasm] + pmet_r_3271 [lipid particle] => H+ [lipid particle] + oleate [lipid particle] + diglyceride (1-16:1, 2-16:1) [lipid particle]
   Genes: TGL3 [YMR313C]

894. TAG lipase (1-16:1, 2-16:1, 3-18:1), lipid particle (No4) (r_3271No4)
   2.2584e-05 holo_prot_Q12043 [cytoplasm] + pmet_r_3271 [lipid particle] => H+ [lipid particle] + oleate [lipid particle] + diglyceride (1-16:1, 2-16:1) [lipid particle]
   Genes: TGL5 [YOR081C]

895. TAG lipase (1-18:0, 2-16:1, 3-16:0), lipid particle (arm) (arm_r_3272)
   triglyceride (1-18:0, 2-16:1, 3-16:0) + H2O => pmet_r_3272  (lipid particle)
   Genes: LDH1 [YBR204C] or TGL4 [YKR089C] or TGL3 [YMR313C] or TGL5 [YOR081C]

896. TAG lipase (1-18:0, 2-16:1, 3-16:0), lipid particle (No1) (r_3272No1)
   2.2584e-05 holo_prot_P38139 [cytoplasm] + pmet_r_3272 [lipid particle] => H+ [lipid particle] + palmitate [lipid particle] + diglyceride (1-18:0, 2-16:1) [lipid particle]
   Genes: LDH1 [YBR204C]

897. TAG lipase (1-18:0, 2-16:1, 3-16:0), lipid particle (No2) (r_3272No2)
   2.2584e-05 holo_prot_P36165 [cytoplasm] + pmet_r_3272 [lipid particle] => H+ [lipid particle] + palmitate [lipid particle] + diglyceride (1-18:0, 2-16:1) [lipid particle]
   Genes: TGL4 [YKR089C]

898. TAG lipase (1-18:0, 2-16:1, 3-16:0), lipid particle (No3) (r_3272No3)
   2.2584e-05 holo_prot_P40308 [cytoplasm] + pmet_r_3272 [lipid particle] => H+ [lipid particle] + palmitate [lipid particle] + diglyceride (1-18:0, 2-16:1) [lipid particle]
   Genes: TGL3 [YMR313C]

899. TAG lipase (1-18:0, 2-16:1, 3-16:0), lipid particle (No4) (r_3272No4)
   2.2584e-05 holo_prot_Q12043 [cytoplasm] + pmet_r_3272 [lipid particle] => H+ [lipid particle] + palmitate [lipid particle] + diglyceride (1-18:0, 2-16:1) [lipid particle]
   Genes: TGL5 [YOR081C]

900. TAG lipase (1-18:0, 2-16:1, 3-16:1), lipid particle (arm) (arm_r_3273)
   triglyceride (1-18:0, 2-16:1, 3-16:1) + H2O => pmet_r_3273  (lipid particle)
   Genes: LDH1 [YBR204C] or TGL4 [YKR089C] or TGL3 [YMR313C] or TGL5 [YOR081C]

901. TAG lipase (1-18:0, 2-16:1, 3-16:1), lipid particle (No1) (r_3273No1)
   2.2584e-05 holo_prot_P38139 [cytoplasm] + pmet_r_3273 [lipid particle] => H+ [lipid particle] + palmitoleate [lipid particle] + diglyceride (1-18:0, 2-16:1) [lipid particle]
   Genes: LDH1 [YBR204C]

902. TAG lipase (1-18:0, 2-16:1, 3-16:1), lipid particle (No2) (r_3273No2)
   2.2584e-05 holo_prot_P36165 [cytoplasm] + pmet_r_3273 [lipid particle] => H+ [lipid particle] + palmitoleate [lipid particle] + diglyceride (1-18:0, 2-16:1) [lipid particle]
   Genes: TGL4 [YKR089C]

903. TAG lipase (1-18:0, 2-16:1, 3-16:1), lipid particle (No3) (r_3273No3)
   2.2584e-05 holo_prot_P40308 [cytoplasm] + pmet_r_3273 [lipid particle] => H+ [lipid particle] + palmitoleate [lipid particle] + diglyceride (1-18:0, 2-16:1) [lipid particle]
   Genes: TGL3 [YMR313C]

904. TAG lipase (1-18:0, 2-16:1, 3-16:1), lipid particle (No4) (r_3273No4)
   2.2584e-05 holo_prot_Q12043 [cytoplasm] + pmet_r_3273 [lipid particle] => H+ [lipid particle] + palmitoleate [lipid particle] + diglyceride (1-18:0, 2-16:1) [lipid particle]
   Genes: TGL5 [YOR081C]

905. TAG lipase (1-18:0, 2-16:1, 3-18:0), lipid particle (arm) (arm_r_3274)
   triglyceride (1-18:0, 2-16:1, 3-18:0) + H2O => pmet_r_3274  (lipid particle)
   Genes: LDH1 [YBR204C] or TGL4 [YKR089C] or TGL3 [YMR313C] or TGL5 [YOR081C]

906. TAG lipase (1-18:0, 2-16:1, 3-18:0), lipid particle (No1) (r_3274No1)
   2.2584e-05 holo_prot_P38139 [cytoplasm] + pmet_r_3274 [lipid particle] => H+ [lipid particle] + stearate [lipid particle] + diglyceride (1-18:0, 2-16:1) [lipid particle]
   Genes: LDH1 [YBR204C]

907. TAG lipase (1-18:0, 2-16:1, 3-18:0), lipid particle (No2) (r_3274No2)
   2.2584e-05 holo_prot_P36165 [cytoplasm] + pmet_r_3274 [lipid particle] => H+ [lipid particle] + stearate [lipid particle] + diglyceride (1-18:0, 2-16:1) [lipid particle]
   Genes: TGL4 [YKR089C]

908. TAG lipase (1-18:0, 2-16:1, 3-18:0), lipid particle (No3) (r_3274No3)
   2.2584e-05 holo_prot_P40308 [cytoplasm] + pmet_r_3274 [lipid particle] => H+ [lipid particle] + stearate [lipid particle] + diglyceride (1-18:0, 2-16:1) [lipid particle]
   Genes: TGL3 [YMR313C]

909. TAG lipase (1-18:0, 2-16:1, 3-18:0), lipid particle (No4) (r_3274No4)
   2.2584e-05 holo_prot_Q12043 [cytoplasm] + pmet_r_3274 [lipid particle] => H+ [lipid particle] + stearate [lipid particle] + diglyceride (1-18:0, 2-16:1) [lipid particle]
   Genes: TGL5 [YOR081C]

910. TAG lipase (1-18:0, 2-16:1, 3-18:1), lipid particle (arm) (arm_r_3275)
   triglyceride (1-18:0, 2-16:1, 3-18:1) + H2O => pmet_r_3275  (lipid particle)
   Genes: LDH1 [YBR204C] or TGL4 [YKR089C] or TGL3 [YMR313C] or TGL5 [YOR081C]

911. TAG lipase (1-18:0, 2-16:1, 3-18:1), lipid particle (No1) (r_3275No1)
   2.2584e-05 holo_prot_P38139 [cytoplasm] + pmet_r_3275 [lipid particle] => H+ [lipid particle] + oleate [lipid particle] + diglyceride (1-18:0, 2-16:1) [lipid particle]
   Genes: LDH1 [YBR204C]

912. TAG lipase (1-18:0, 2-16:1, 3-18:1), lipid particle (No2) (r_3275No2)
   2.2584e-05 holo_prot_P36165 [cytoplasm] + pmet_r_3275 [lipid particle] => H+ [lipid particle] + oleate [lipid particle] + diglyceride (1-18:0, 2-16:1) [lipid particle]
   Genes: TGL4 [YKR089C]

913. TAG lipase (1-18:0, 2-16:1, 3-18:1), lipid particle (No3) (r_3275No3)
   2.2584e-05 holo_prot_P40308 [cytoplasm] + pmet_r_3275 [lipid particle] => H+ [lipid particle] + oleate [lipid particle] + diglyceride (1-18:0, 2-16:1) [lipid particle]
   Genes: TGL3 [YMR313C]

914. TAG lipase (1-18:0, 2-16:1, 3-18:1), lipid particle (No4) (r_3275No4)
   2.2584e-05 holo_prot_Q12043 [cytoplasm] + pmet_r_3275 [lipid particle] => H+ [lipid particle] + oleate [lipid particle] + diglyceride (1-18:0, 2-16:1) [lipid particle]
   Genes: TGL5 [YOR081C]

915. TAG lipase (1-18:1, 2-16:1, 3-16:0), lipid particle (arm) (arm_r_3276)
   triglyceride (1-18:1, 2-16:1, 3-16:0) + H2O => pmet_r_3276  (lipid particle)
   Genes: LDH1 [YBR204C] or TGL4 [YKR089C] or TGL3 [YMR313C] or TGL5 [YOR081C]

916. TAG lipase (1-18:1, 2-16:1, 3-16:0), lipid particle (No1) (r_3276No1)
   2.2584e-05 holo_prot_P38139 [cytoplasm] + pmet_r_3276 [lipid particle] => H+ [lipid particle] + palmitate [lipid particle] + diglyceride (1-18:1, 2-16:1) [lipid particle]
   Genes: LDH1 [YBR204C]

917. TAG lipase (1-18:1, 2-16:1, 3-16:0), lipid particle (No2) (r_3276No2)
   2.2584e-05 holo_prot_P36165 [cytoplasm] + pmet_r_3276 [lipid particle] => H+ [lipid particle] + palmitate [lipid particle] + diglyceride (1-18:1, 2-16:1) [lipid particle]
   Genes: TGL4 [YKR089C]

918. TAG lipase (1-18:1, 2-16:1, 3-16:0), lipid particle (No3) (r_3276No3)
   2.2584e-05 holo_prot_P40308 [cytoplasm] + pmet_r_3276 [lipid particle] => H+ [lipid particle] + palmitate [lipid particle] + diglyceride (1-18:1, 2-16:1) [lipid particle]
   Genes: TGL3 [YMR313C]

919. TAG lipase (1-18:1, 2-16:1, 3-16:0), lipid particle (No4) (r_3276No4)
   2.2584e-05 holo_prot_Q12043 [cytoplasm] + pmet_r_3276 [lipid particle] => H+ [lipid particle] + palmitate [lipid particle] + diglyceride (1-18:1, 2-16:1) [lipid particle]
   Genes: TGL5 [YOR081C]

920. TAG lipase (1-18:1, 2-16:1, 3-16:1), lipid particle (arm) (arm_r_3277)
   triglyceride (1-18:1, 2-16:1, 3-16:1) + H2O => pmet_r_3277  (lipid particle)
   Genes: LDH1 [YBR204C] or TGL4 [YKR089C] or TGL3 [YMR313C] or TGL5 [YOR081C]

921. TAG lipase (1-18:1, 2-16:1, 3-16:1), lipid particle (No1) (r_3277No1)
   2.2584e-05 holo_prot_P38139 [cytoplasm] + pmet_r_3277 [lipid particle] => H+ [lipid particle] + palmitoleate [lipid particle] + diglyceride (1-18:1, 2-16:1) [lipid particle]
   Genes: LDH1 [YBR204C]

922. TAG lipase (1-18:1, 2-16:1, 3-16:1), lipid particle (No2) (r_3277No2)
   2.2584e-05 holo_prot_P36165 [cytoplasm] + pmet_r_3277 [lipid particle] => H+ [lipid particle] + palmitoleate [lipid particle] + diglyceride (1-18:1, 2-16:1) [lipid particle]
   Genes: TGL4 [YKR089C]

923. TAG lipase (1-18:1, 2-16:1, 3-16:1), lipid particle (No3) (r_3277No3)
   2.2584e-05 holo_prot_P40308 [cytoplasm] + pmet_r_3277 [lipid particle] => H+ [lipid particle] + palmitoleate [lipid particle] + diglyceride (1-18:1, 2-16:1) [lipid particle]
   Genes: TGL3 [YMR313C]

924. TAG lipase (1-18:1, 2-16:1, 3-16:1), lipid particle (No4) (r_3277No4)
   2.2584e-05 holo_prot_Q12043 [cytoplasm] + pmet_r_3277 [lipid particle] => H+ [lipid particle] + palmitoleate [lipid particle] + diglyceride (1-18:1, 2-16:1) [lipid particle]
   Genes: TGL5 [YOR081C]

925. TAG lipase (1-18:1, 2-16:1, 3-18:0), lipid particle (arm) (arm_r_3278)
   triglyceride (1-18:1, 2-16:1, 3-18:0) + H2O => pmet_r_3278  (lipid particle)
   Genes: LDH1 [YBR204C] or TGL4 [YKR089C] or TGL3 [YMR313C] or TGL5 [YOR081C]

926. TAG lipase (1-18:1, 2-16:1, 3-18:0), lipid particle (No1) (r_3278No1)
   2.2584e-05 holo_prot_P38139 [cytoplasm] + pmet_r_3278 [lipid particle] => H+ [lipid particle] + stearate [lipid particle] + diglyceride (1-18:1, 2-16:1) [lipid particle]
   Genes: LDH1 [YBR204C]

927. TAG lipase (1-18:1, 2-16:1, 3-18:0), lipid particle (No2) (r_3278No2)
   2.2584e-05 holo_prot_P36165 [cytoplasm] + pmet_r_3278 [lipid particle] => H+ [lipid particle] + stearate [lipid particle] + diglyceride (1-18:1, 2-16:1) [lipid particle]
   Genes: TGL4 [YKR089C]

928. TAG lipase (1-18:1, 2-16:1, 3-18:0), lipid particle (No3) (r_3278No3)
   2.2584e-05 holo_prot_P40308 [cytoplasm] + pmet_r_3278 [lipid particle] => H+ [lipid particle] + stearate [lipid particle] + diglyceride (1-18:1, 2-16:1) [lipid particle]
   Genes: TGL3 [YMR313C]

929. TAG lipase (1-18:1, 2-16:1, 3-18:0), lipid particle (No4) (r_3278No4)
   2.2584e-05 holo_prot_Q12043 [cytoplasm] + pmet_r_3278 [lipid particle] => H+ [lipid particle] + stearate [lipid particle] + diglyceride (1-18:1, 2-16:1) [lipid particle]
   Genes: TGL5 [YOR081C]

930. TAG lipase (1-18:1, 2-16:1, 3-18:1), lipid particle (arm) (arm_r_3279)
   triglyceride (1-18:1, 2-16:1, 3-18:1) + H2O => pmet_r_3279  (lipid particle)
   Genes: LDH1 [YBR204C] or TGL4 [YKR089C] or TGL3 [YMR313C] or TGL5 [YOR081C]

931. TAG lipase (1-18:1, 2-16:1, 3-18:1), lipid particle (No1) (r_3279No1)
   2.2584e-05 holo_prot_P38139 [cytoplasm] + pmet_r_3279 [lipid particle] => H+ [lipid particle] + oleate [lipid particle] + diglyceride (1-18:1, 2-16:1) [lipid particle]
   Genes: LDH1 [YBR204C]

932. TAG lipase (1-18:1, 2-16:1, 3-18:1), lipid particle (No2) (r_3279No2)
   2.2584e-05 holo_prot_P36165 [cytoplasm] + pmet_r_3279 [lipid particle] => H+ [lipid particle] + oleate [lipid particle] + diglyceride (1-18:1, 2-16:1) [lipid particle]
   Genes: TGL4 [YKR089C]

933. TAG lipase (1-18:1, 2-16:1, 3-18:1), lipid particle (No3) (r_3279No3)
   2.2584e-05 holo_prot_P40308 [cytoplasm] + pmet_r_3279 [lipid particle] => H+ [lipid particle] + oleate [lipid particle] + diglyceride (1-18:1, 2-16:1) [lipid particle]
   Genes: TGL3 [YMR313C]

934. TAG lipase (1-18:1, 2-16:1, 3-18:1), lipid particle (No4) (r_3279No4)
   2.2584e-05 holo_prot_Q12043 [cytoplasm] + pmet_r_3279 [lipid particle] => H+ [lipid particle] + oleate [lipid particle] + diglyceride (1-18:1, 2-16:1) [lipid particle]
   Genes: TGL5 [YOR081C]

935. TAG lipase (1-16:0, 2-18:1, 3-16:0), lipid particle (arm) (arm_r_3280)
   triglyceride (1-16:0, 2-18:1, 3-16:0) + H2O => pmet_r_3280  (lipid particle)
   Genes: LDH1 [YBR204C] or TGL4 [YKR089C] or TGL3 [YMR313C] or TGL5 [YOR081C]

936. TAG lipase (1-16:0, 2-18:1, 3-16:0), lipid particle (No1) (r_3280No1)
   2.2584e-05 holo_prot_P38139 [cytoplasm] + pmet_r_3280 [lipid particle] => H+ [lipid particle] + palmitate [lipid particle] + diglyceride (1-16:0, 2-18:1) [lipid particle]
   Genes: LDH1 [YBR204C]

937. TAG lipase (1-16:0, 2-18:1, 3-16:0), lipid particle (No2) (r_3280No2)
   2.2584e-05 holo_prot_P36165 [cytoplasm] + pmet_r_3280 [lipid particle] => H+ [lipid particle] + palmitate [lipid particle] + diglyceride (1-16:0, 2-18:1) [lipid particle]
   Genes: TGL4 [YKR089C]

938. TAG lipase (1-16:0, 2-18:1, 3-16:0), lipid particle (No3) (r_3280No3)
   2.2584e-05 holo_prot_P40308 [cytoplasm] + pmet_r_3280 [lipid particle] => H+ [lipid particle] + palmitate [lipid particle] + diglyceride (1-16:0, 2-18:1) [lipid particle]
   Genes: TGL3 [YMR313C]

939. TAG lipase (1-16:0, 2-18:1, 3-16:0), lipid particle (No4) (r_3280No4)
   2.2584e-05 holo_prot_Q12043 [cytoplasm] + pmet_r_3280 [lipid particle] => H+ [lipid particle] + palmitate [lipid particle] + diglyceride (1-16:0, 2-18:1) [lipid particle]
   Genes: TGL5 [YOR081C]

940. TAG lipase (1-16:0, 2-18:1, 3-16:1), lipid particle (arm) (arm_r_3281)
   triglyceride (1-16:0, 2-18:1, 3-16:1) + H2O => pmet_r_3281  (lipid particle)
   Genes: LDH1 [YBR204C] or TGL4 [YKR089C] or TGL3 [YMR313C] or TGL5 [YOR081C]

941. TAG lipase (1-16:0, 2-18:1, 3-16:1), lipid particle (No1) (r_3281No1)
   2.2584e-05 holo_prot_P38139 [cytoplasm] + pmet_r_3281 [lipid particle] => H+ [lipid particle] + palmitoleate [lipid particle] + diglyceride (1-16:0, 2-18:1) [lipid particle]
   Genes: LDH1 [YBR204C]

942. TAG lipase (1-16:0, 2-18:1, 3-16:1), lipid particle (No2) (r_3281No2)
   2.2584e-05 holo_prot_P36165 [cytoplasm] + pmet_r_3281 [lipid particle] => H+ [lipid particle] + palmitoleate [lipid particle] + diglyceride (1-16:0, 2-18:1) [lipid particle]
   Genes: TGL4 [YKR089C]

943. TAG lipase (1-16:0, 2-18:1, 3-16:1), lipid particle (No3) (r_3281No3)
   2.2584e-05 holo_prot_P40308 [cytoplasm] + pmet_r_3281 [lipid particle] => H+ [lipid particle] + palmitoleate [lipid particle] + diglyceride (1-16:0, 2-18:1) [lipid particle]
   Genes: TGL3 [YMR313C]

944. TAG lipase (1-16:0, 2-18:1, 3-16:1), lipid particle (No4) (r_3281No4)
   2.2584e-05 holo_prot_Q12043 [cytoplasm] + pmet_r_3281 [lipid particle] => H+ [lipid particle] + palmitoleate [lipid particle] + diglyceride (1-16:0, 2-18:1) [lipid particle]
   Genes: TGL5 [YOR081C]

945. TAG lipase (1-16:0, 2-18:1, 3-18:0), lipid particle (arm) (arm_r_3282)
   triglyceride (1-16:0, 2-18:1, 3-18:0) + H2O => pmet_r_3282  (lipid particle)
   Genes: LDH1 [YBR204C] or TGL4 [YKR089C] or TGL3 [YMR313C] or TGL5 [YOR081C]

946. TAG lipase (1-16:0, 2-18:1, 3-18:0), lipid particle (No1) (r_3282No1)
   2.2584e-05 holo_prot_P38139 [cytoplasm] + pmet_r_3282 [lipid particle] => H+ [lipid particle] + stearate [lipid particle] + diglyceride (1-16:0, 2-18:1) [lipid particle]
   Genes: LDH1 [YBR204C]

947. TAG lipase (1-16:0, 2-18:1, 3-18:0), lipid particle (No2) (r_3282No2)
   2.2584e-05 holo_prot_P36165 [cytoplasm] + pmet_r_3282 [lipid particle] => H+ [lipid particle] + stearate [lipid particle] + diglyceride (1-16:0, 2-18:1) [lipid particle]
   Genes: TGL4 [YKR089C]

948. TAG lipase (1-16:0, 2-18:1, 3-18:0), lipid particle (No3) (r_3282No3)
   2.2584e-05 holo_prot_P40308 [cytoplasm] + pmet_r_3282 [lipid particle] => H+ [lipid particle] + stearate [lipid particle] + diglyceride (1-16:0, 2-18:1) [lipid particle]
   Genes: TGL3 [YMR313C]

949. TAG lipase (1-16:0, 2-18:1, 3-18:0), lipid particle (No4) (r_3282No4)
   2.2584e-05 holo_prot_Q12043 [cytoplasm] + pmet_r_3282 [lipid particle] => H+ [lipid particle] + stearate [lipid particle] + diglyceride (1-16:0, 2-18:1) [lipid particle]
   Genes: TGL5 [YOR081C]

950. TAG lipase (1-16:0, 2-18:1, 3-18:1), lipid particle (arm) (arm_r_3283)
   triglyceride (1-16:0, 2-18:1, 3-18:1) + H2O => pmet_r_3283  (lipid particle)
   Genes: LDH1 [YBR204C] or TGL4 [YKR089C] or TGL3 [YMR313C] or TGL5 [YOR081C]

951. TAG lipase (1-16:0, 2-18:1, 3-18:1), lipid particle (No1) (r_3283No1)
   2.2584e-05 holo_prot_P38139 [cytoplasm] + pmet_r_3283 [lipid particle] => H+ [lipid particle] + oleate [lipid particle] + diglyceride (1-16:0, 2-18:1) [lipid particle]
   Genes: LDH1 [YBR204C]

952. TAG lipase (1-16:0, 2-18:1, 3-18:1), lipid particle (No2) (r_3283No2)
   2.2584e-05 holo_prot_P36165 [cytoplasm] + pmet_r_3283 [lipid particle] => H+ [lipid particle] + oleate [lipid particle] + diglyceride (1-16:0, 2-18:1) [lipid particle]
   Genes: TGL4 [YKR089C]

953. TAG lipase (1-16:0, 2-18:1, 3-18:1), lipid particle (No3) (r_3283No3)
   2.2584e-05 holo_prot_P40308 [cytoplasm] + pmet_r_3283 [lipid particle] => H+ [lipid particle] + oleate [lipid particle] + diglyceride (1-16:0, 2-18:1) [lipid particle]
   Genes: TGL3 [YMR313C]

954. TAG lipase (1-16:0, 2-18:1, 3-18:1), lipid particle (No4) (r_3283No4)
   2.2584e-05 holo_prot_Q12043 [cytoplasm] + pmet_r_3283 [lipid particle] => H+ [lipid particle] + oleate [lipid particle] + diglyceride (1-16:0, 2-18:1) [lipid particle]
   Genes: TGL5 [YOR081C]

955. TAG lipase (1-16:1, 2-18:1, 3-16:0), lipid particle (arm) (arm_r_3284)
   triglyceride (1-16:1, 2-18:1, 3-16:0) + H2O => pmet_r_3284  (lipid particle)
   Genes: LDH1 [YBR204C] or TGL4 [YKR089C] or TGL3 [YMR313C] or TGL5 [YOR081C]

956. TAG lipase (1-16:1, 2-18:1, 3-16:0), lipid particle (No1) (r_3284No1)
   2.2584e-05 holo_prot_P38139 [cytoplasm] + pmet_r_3284 [lipid particle] => H+ [lipid particle] + palmitate [lipid particle] + diglyceride (1-16:1, 2-18:1) [lipid particle]
   Genes: LDH1 [YBR204C]

957. TAG lipase (1-16:1, 2-18:1, 3-16:0), lipid particle (No2) (r_3284No2)
   2.2584e-05 holo_prot_P36165 [cytoplasm] + pmet_r_3284 [lipid particle] => H+ [lipid particle] + palmitate [lipid particle] + diglyceride (1-16:1, 2-18:1) [lipid particle]
   Genes: TGL4 [YKR089C]

958. TAG lipase (1-16:1, 2-18:1, 3-16:0), lipid particle (No3) (r_3284No3)
   2.2584e-05 holo_prot_P40308 [cytoplasm] + pmet_r_3284 [lipid particle] => H+ [lipid particle] + palmitate [lipid particle] + diglyceride (1-16:1, 2-18:1) [lipid particle]
   Genes: TGL3 [YMR313C]

959. TAG lipase (1-16:1, 2-18:1, 3-16:0), lipid particle (No4) (r_3284No4)
   2.2584e-05 holo_prot_Q12043 [cytoplasm] + pmet_r_3284 [lipid particle] => H+ [lipid particle] + palmitate [lipid particle] + diglyceride (1-16:1, 2-18:1) [lipid particle]
   Genes: TGL5 [YOR081C]

960. TAG lipase (1-16:1, 2-18:1, 3-16:1), lipid particle (arm) (arm_r_3285)
   triglyceride (1-16:1, 2-18:1, 3-16:1) + H2O => pmet_r_3285  (lipid particle)
   Genes: LDH1 [YBR204C] or TGL4 [YKR089C] or TGL3 [YMR313C] or TGL5 [YOR081C]

961. TAG lipase (1-16:1, 2-18:1, 3-16:1), lipid particle (No1) (r_3285No1)
   2.2584e-05 holo_prot_P38139 [cytoplasm] + pmet_r_3285 [lipid particle] => H+ [lipid particle] + palmitoleate [lipid particle] + diglyceride (1-16:1, 2-18:1) [lipid particle]
   Genes: LDH1 [YBR204C]

962. TAG lipase (1-16:1, 2-18:1, 3-16:1), lipid particle (No2) (r_3285No2)
   2.2584e-05 holo_prot_P36165 [cytoplasm] + pmet_r_3285 [lipid particle] => H+ [lipid particle] + palmitoleate [lipid particle] + diglyceride (1-16:1, 2-18:1) [lipid particle]
   Genes: TGL4 [YKR089C]

963. TAG lipase (1-16:1, 2-18:1, 3-16:1), lipid particle (No3) (r_3285No3)
   2.2584e-05 holo_prot_P40308 [cytoplasm] + pmet_r_3285 [lipid particle] => H+ [lipid particle] + palmitoleate [lipid particle] + diglyceride (1-16:1, 2-18:1) [lipid particle]
   Genes: TGL3 [YMR313C]

964. TAG lipase (1-16:1, 2-18:1, 3-16:1), lipid particle (No4) (r_3285No4)
   2.2584e-05 holo_prot_Q12043 [cytoplasm] + pmet_r_3285 [lipid particle] => H+ [lipid particle] + palmitoleate [lipid particle] + diglyceride (1-16:1, 2-18:1) [lipid particle]
   Genes: TGL5 [YOR081C]

965. TAG lipase (1-16:1, 2-18:1, 3-18:0), lipid particle (arm) (arm_r_3286)
   triglyceride (1-16:1, 2-18:1, 3-18:0) + H2O => pmet_r_3286  (lipid particle)
   Genes: LDH1 [YBR204C] or TGL4 [YKR089C] or TGL3 [YMR313C] or TGL5 [YOR081C]

966. TAG lipase (1-16:1, 2-18:1, 3-18:0), lipid particle (No1) (r_3286No1)
   2.2584e-05 holo_prot_P38139 [cytoplasm] + pmet_r_3286 [lipid particle] => H+ [lipid particle] + stearate [lipid particle] + diglyceride (1-16:1, 2-18:1) [lipid particle]
   Genes: LDH1 [YBR204C]

967. TAG lipase (1-16:1, 2-18:1, 3-18:0), lipid particle (No2) (r_3286No2)
   2.2584e-05 holo_prot_P36165 [cytoplasm] + pmet_r_3286 [lipid particle] => H+ [lipid particle] + stearate [lipid particle] + diglyceride (1-16:1, 2-18:1) [lipid particle]
   Genes: TGL4 [YKR089C]

968. TAG lipase (1-16:1, 2-18:1, 3-18:0), lipid particle (No3) (r_3286No3)
   2.2584e-05 holo_prot_P40308 [cytoplasm] + pmet_r_3286 [lipid particle] => H+ [lipid particle] + stearate [lipid particle] + diglyceride (1-16:1, 2-18:1) [lipid particle]
   Genes: TGL3 [YMR313C]

969. TAG lipase (1-16:1, 2-18:1, 3-18:0), lipid particle (No4) (r_3286No4)
   2.2584e-05 holo_prot_Q12043 [cytoplasm] + pmet_r_3286 [lipid particle] => H+ [lipid particle] + stearate [lipid particle] + diglyceride (1-16:1, 2-18:1) [lipid particle]
   Genes: TGL5 [YOR081C]

970. TAG lipase (1-16:1, 2-18:1, 3-18:1), lipid particle (arm) (arm_r_3287)
   triglyceride (1-16:1, 2-18:1, 3-18:1) + H2O => pmet_r_3287  (lipid particle)
   Genes: LDH1 [YBR204C] or TGL4 [YKR089C] or TGL3 [YMR313C] or TGL5 [YOR081C]

971. TAG lipase (1-16:1, 2-18:1, 3-18:1), lipid particle (No1) (r_3287No1)
   2.2584e-05 holo_prot_P38139 [cytoplasm] + pmet_r_3287 [lipid particle] => H+ [lipid particle] + oleate [lipid particle] + diglyceride (1-16:1, 2-18:1) [lipid particle]
   Genes: LDH1 [YBR204C]

972. TAG lipase (1-16:1, 2-18:1, 3-18:1), lipid particle (No2) (r_3287No2)
   2.2584e-05 holo_prot_P36165 [cytoplasm] + pmet_r_3287 [lipid particle] => H+ [lipid particle] + oleate [lipid particle] + diglyceride (1-16:1, 2-18:1) [lipid particle]
   Genes: TGL4 [YKR089C]

973. TAG lipase (1-16:1, 2-18:1, 3-18:1), lipid particle (No3) (r_3287No3)
   2.2584e-05 holo_prot_P40308 [cytoplasm] + pmet_r_3287 [lipid particle] => H+ [lipid particle] + oleate [lipid particle] + diglyceride (1-16:1, 2-18:1) [lipid particle]
   Genes: TGL3 [YMR313C]

974. TAG lipase (1-16:1, 2-18:1, 3-18:1), lipid particle (No4) (r_3287No4)
   2.2584e-05 holo_prot_Q12043 [cytoplasm] + pmet_r_3287 [lipid particle] => H+ [lipid particle] + oleate [lipid particle] + diglyceride (1-16:1, 2-18:1) [lipid particle]
   Genes: TGL5 [YOR081C]

975. TAG lipase (1-18:0, 2-18:1, 3-16:0), lipid particle (arm) (arm_r_3288)
   triglyceride (1-18:0, 2-18:1, 3-16:0) + H2O => pmet_r_3288  (lipid particle)
   Genes: LDH1 [YBR204C] or TGL4 [YKR089C] or TGL3 [YMR313C] or TGL5 [YOR081C]

976. TAG lipase (1-18:0, 2-18:1, 3-16:0), lipid particle (No1) (r_3288No1)
   2.2584e-05 holo_prot_P38139 [cytoplasm] + pmet_r_3288 [lipid particle] => H+ [lipid particle] + palmitate [lipid particle] + diglyceride (1-18:0, 2-18:1) [lipid particle]
   Genes: LDH1 [YBR204C]

977. TAG lipase (1-18:0, 2-18:1, 3-16:0), lipid particle (No2) (r_3288No2)
   2.2584e-05 holo_prot_P36165 [cytoplasm] + pmet_r_3288 [lipid particle] => H+ [lipid particle] + palmitate [lipid particle] + diglyceride (1-18:0, 2-18:1) [lipid particle]
   Genes: TGL4 [YKR089C]

978. TAG lipase (1-18:0, 2-18:1, 3-16:0), lipid particle (No3) (r_3288No3)
   2.2584e-05 holo_prot_P40308 [cytoplasm] + pmet_r_3288 [lipid particle] => H+ [lipid particle] + palmitate [lipid particle] + diglyceride (1-18:0, 2-18:1) [lipid particle]
   Genes: TGL3 [YMR313C]

979. TAG lipase (1-18:0, 2-18:1, 3-16:0), lipid particle (No4) (r_3288No4)
   2.2584e-05 holo_prot_Q12043 [cytoplasm] + pmet_r_3288 [lipid particle] => H+ [lipid particle] + palmitate [lipid particle] + diglyceride (1-18:0, 2-18:1) [lipid particle]
   Genes: TGL5 [YOR081C]

980. TAG lipase (1-18:0, 2-18:1, 3-16:1), lipid particle (arm) (arm_r_3289)
   triglyceride (1-18:0, 2-18:1, 3-16:1) + H2O => pmet_r_3289  (lipid particle)
   Genes: LDH1 [YBR204C] or TGL4 [YKR089C] or TGL3 [YMR313C] or TGL5 [YOR081C]

981. TAG lipase (1-18:0, 2-18:1, 3-16:1), lipid particle (No1) (r_3289No1)
   2.2584e-05 holo_prot_P38139 [cytoplasm] + pmet_r_3289 [lipid particle] => H+ [lipid particle] + palmitoleate [lipid particle] + diglyceride (1-18:0, 2-18:1) [lipid particle]
   Genes: LDH1 [YBR204C]

982. TAG lipase (1-18:0, 2-18:1, 3-16:1), lipid particle (No2) (r_3289No2)
   2.2584e-05 holo_prot_P36165 [cytoplasm] + pmet_r_3289 [lipid particle] => H+ [lipid particle] + palmitoleate [lipid particle] + diglyceride (1-18:0, 2-18:1) [lipid particle]
   Genes: TGL4 [YKR089C]

983. TAG lipase (1-18:0, 2-18:1, 3-16:1), lipid particle (No3) (r_3289No3)
   2.2584e-05 holo_prot_P40308 [cytoplasm] + pmet_r_3289 [lipid particle] => H+ [lipid particle] + palmitoleate [lipid particle] + diglyceride (1-18:0, 2-18:1) [lipid particle]
   Genes: TGL3 [YMR313C]

984. TAG lipase (1-18:0, 2-18:1, 3-16:1), lipid particle (No4) (r_3289No4)
   2.2584e-05 holo_prot_Q12043 [cytoplasm] + pmet_r_3289 [lipid particle] => H+ [lipid particle] + palmitoleate [lipid particle] + diglyceride (1-18:0, 2-18:1) [lipid particle]
   Genes: TGL5 [YOR081C]